# Monobactam biosynthesis - Burkholderia stabilis
KEGG pathway bstl00261
Organism: Burkholderia stabilis (Prokaryotes > Bacteria > Betaproteobacteria > Burkholderia)
Projected from a reference pathway through KEGG orthologs, so not all of it need apply to this organism.
Class: Metabolism > Biosynthesis of other secondary metabolites

Monobactams are beta-lactam antibiotics containing a monocyclic beta-lactam nucleus, which is structurally different from penicillin and cephalosporin core structures with another fused ring. This diagram shows biosynthesis of nocardicin A, a naturally occurring monobactam, via the pentapeptide formed by condensation of L-4-hydroxyphenylglycine (L-pHPG), L-arginine and L-serine. Other naturally occurring monobactams are also shown but the biosynthetic pathway is not yet fully characterized. Sulfazecin and other 3-aminomonobactamic acid derivatives are derived from serine or threonine, and tabtoxinine-beta-lactam is a phytotoxin. Aztreonam, a synthetic monobactam originally isolated as SQ 26,180 from Chromobacterium violaceum, is the first clinically used monobactam.

## Reactions
- L-4-Hydroxyphenylglycine + L-Arginine + L-Serine => Nocardicin G. 5 ATP + 3 L-4-Hydroxyphenylglycine + L-Arginine + L-Serine + H2O <=> 5 AMP + 5 Diphosphate + Nocardicin G + L-4-Hydroxyphenylglycyl-L-arginine (R10880). Catalysed by MbtH protein: BBJ41_36780.
- L-Aspartate => 4-Phospho-L-aspartate. ATP + L-Aspartate <=> ADP + 4-Phospho-L-aspartate (R00480, EC 2.7.2.4). Catalysed by aspartate kinase: BBJ41_01525.
- Sulfate => Adenylyl sulfate. ATP + Sulfate <=> Diphosphate + Adenylyl sulfate (R00529, EC 2.7.7.4). Catalysed by bifunctional enzyme CysN/CysC: BBJ41_18140; sulfate adenylyltransferase subunit 1: BBJ41_16435; sulfate adenylyltransferase subunit 2: BBJ41_18145, BBJ41_16430.
- Pyruvate + L-Aspartate 4-semialdehyde => (2S,4S)-4-Hydroxy-2,3,4,5-tetrahydrodipicolinate. L-Aspartate 4-semialdehyde + Pyruvate <=> (2S,4S)-4-Hydroxy-2,3,4,5-tetrahydrodipicolinate + H2O (R10147, EC 4.3.3.7). Catalysed by 4-hydroxy-tetrahydrodipicolinate synthase: BBJ41_00565, BBJ41_13875, BBJ41_27650, BBJ41_34015.
- (2S,4S)-4-Hydroxy-2,3,4,5-tetrahydrodipicolinate => 2,3,4,5-Tetrahydrodipicolinate. 2,3,4,5-Tetrahydrodipicolinate + NAD+ + H2O <=> (2S,4S)-4-Hydroxy-2,3,4,5-tetrahydrodipicolinate + NADH + H+ (R04198, EC 1.17.1.8). Catalysed by 4-hydroxy-tetrahydrodipicolinate reductase: BBJ41_08995, BBJ41_23680.
- (2S,4S)-4-Hydroxy-2,3,4,5-tetrahydrodipicolinate => 2,3,4,5-Tetrahydrodipicolinate. 2,3,4,5-Tetrahydrodipicolinate + NADP+ + H2O <=> (2S,4S)-4-Hydroxy-2,3,4,5-tetrahydrodipicolinate + NADPH + H+ (R04199, EC 1.17.1.8). Catalysed by 4-hydroxy-tetrahydrodipicolinate reductase: BBJ41_08995, BBJ41_23680.

## Other genes on the map
- BBJ41_18225: aspartate-semialdehyde dehydrogenase [K00133; EC 1.2.1.11]
